Butanoate metabolism in Candidimonas nitroreducens SC 089
Subsystem of EMBL GEMs Candidimonas nitroreducens SC 089, a genome-scale metabolic model of Candidimonas nitroreducens SC 089. It holds 3 reactions and 3 genes.
The model file names no subsystems; reactions are grouped by the subsystem or pathway that their identifiers have in BiGG, VMH, KEGG or MetaCyc, so a group may be only a fragment of its pathway.

reaction | equation | compartment | EC | gene rule | PMID
Acetoin dehydrogenase | NAD+ + R Acetoin => H+ + NADH + Diacetyl | cytosol | 1.1.1.303 | WP_088602240.1 | -
Acetoin dehydrogenase | NADP+ + R Acetoin => H+ + NADPH + Diacetyl | cytosol | - | WP_088602240.1 | -
HCO3 equilibration reaction | CO2 + H2O <=> H+ + Bicarbonate | cytosol | 4.2.1.1 | WP_088605753.1 or WP_088605909.1 (can also be spontaneous) | -

Genes: WP_088602240.1, WP_088605753.1, WP_088605909.1